CDP-diacylglycerol biosynthesis in Grimontia sedimenti

Class: Phospholipid metabolism. Proteins placed by automatic annotation (unreviewed entries).

Sub-pathway: CDP-diacylglycerol from sn-glycerol 3-phosphate
Step 1 of 3: glycerol-3-phosphate 1-O-acyltransferase (EC 2.3.1.15). Genes: plsB (G5S52_16235, A0A6M1RFM6)
  sn-glycerol 3-phosphate + an acyl-CoA = a 1-acyl-sn-glycero-3-phosphate + CoA [RHEA:15325]
Step 2 of 3: 1-acylglycerol-3-phosphate O-acyltransferase (EC 2.3.1.51). Genes: G5S52_21895 (A0A6M1RBW9)
  a 1-acyl-sn-glycero-3-phosphate + an acyl-CoA = a 1,2-diacyl-sn-glycero-3-phosphate + CoA [RHEA:19709]
Step 3 of 3: phosphatidate cytidylyltransferase (EC 2.7.7.41). Genes: G5S52_19675 (A0A6M1RJX9)
  a 1,2-diacyl-sn-glycero-3-phosphate + CTP + H(+) = a CDP-1,2-diacyl-sn-glycerol + diphosphate [RHEA:16229]
